MapMan bin: Clade-specific metabolism
Species: Arabidopsis thaliana
Database: MapMan bin assignment (MapMan store resource 532)
Identifier: 30
Child terms with annotated genes: Clade-specific metabolism > Brassicaceae (64)

Clade-specific metabolism > Brassicaceae (64):
NSP4, CYP79F1, CYP81F2, AT2G43090, GSTF10, NIT2, NSP1, BZO1, NSP2, SUR1, AOP1, NIT4, IMD2, AOP3, NSP3, AT2G23960, AT2G25450, AAE11, CYP79A3P, SOT18, IMS2, BGLU36, GGP3, UGT74B1, SOT17,
CYP79F2, IPMI1, BGLU34, AT2G30830, SOT16, ESP, CYP83B1, AAE12, TGG1, NIT3, MAM1, GGP1, CYP81F4, AT2G23970, FMO GS-OX4, CYP81F3, NIT1, CYP83A1, FMO GS-OX1, FMO GS-OX3, TGG3, BCAT4, AT4G30540, AT2G30840, IMD3,
CYP79B3, GSTU20, GSTF9, BGLU35, AT2G31790, IPMI2, ESM1, TGG2, IMD1, IIL1, FMO GS-OX5, CYP79A2, CYP91A2, CYP79B2
